Lipoprotein biosynthesis (signal peptide cleavage) in Sphingomonas paucimobilis NBRC 13935

Class: Protein modification. Proteins placed by automatic annotation (unreviewed entries).

Other members. Genes: lspA (SP6_17_00610, A0A0C9N1B0)
